LNX1: predicted functional interactions
Reactome functional interaction network. Organism: Homo sapiens.

LNX1 has a predicted functional interaction (classifier score) with DZIP3 (0.91), PDZRN3 (0.93).